MapMan bin: Protein modification > phosphorylation > CMGC protein kinase superfamily > protein kinase (DYRK)
Species: Medicago truncatula
Database: MapMan bin assignment (PLAZA 5.0)
Identifier: 18.4.3.3
Parent bin: Protein modification > phosphorylation > CMGC protein kinase superfamily

Genes assigned to this bin (10):
Medtr8g069620, Medtr6g074750, Medtr6g074870, Medtr6g074640, Medtr5g082700, Medtr6g074670, Medtr1g111180, Medtr6g074905, Medtr8g070930, Medtr0349s0030
